Pathway: RNA polymerase - Clostridium novyi
KEGG pathway cno03020
Organism: Clostridium novyi (Prokaryotes > Bacteria > Clostridia > Clostridium)
Genes are placed on KEGG's reference pathway by orthology. The organism may not use every step.
Class: Genetic Information Processing > Transcription

[Genes]
- rpoB (NT01CX_1107): DNA-directed RNA polymerase, beta subunit [K03043; EC 2.7.7.6]
- rpoC (NT01CX_1108): DNA-directed RNA polymerase, beta' subunit [K03046; EC 2.7.7.6]
- rpoA (NT01CX_1144): DNA-directed RNA polymerase, alpha subunit [K03040; EC 2.7.7.6]
- rpoZ (NT01CX_2248): DNA-directed RNA polymerase, omega subunit [K03060; EC 2.7.7.6]
